Arginine and proline metabolism - Leisingera sp. NJS204
KEGG pathway lej00330
Organism: Leisingera sp. NJS204 (Prokaryotes > Bacteria > Alphaproteobacteria > Leisingera)
Derived from the reference map by orthology, which does not show that the pathway is active here.
Class: Metabolism > Amino acid metabolism

Proline biosynthesis, glutamate => proline (module M00015, complete in this genome)
(1) L-Glutamate => L-Glutamyl 5-phosphate. ATP + L-Glutamate <=> ADP + L-Glutamyl 5-phosphate (R00239, EC 2.7.2.11). Catalysed by glutamate 5-kinase: ETW24_09970.
(2) L-Glutamyl 5-phosphate => L-Glutamate 5-semialdehyde. L-Glutamate 5-semialdehyde + Orthophosphate + NADP+ <=> L-Glutamyl 5-phosphate + NADPH + H+ (R03313, EC 1.2.1.41). Catalysed by glutamate-5-semialdehyde dehydrogenase: ETW24_09975.
(3) L-Glutamate 5-semialdehyde <=> (S)-1-Pyrroline-5-carboxylate. L-Glutamate 5-semialdehyde <=> (S)-1-Pyrroline-5-carboxylate + H2O (R03314). Non-enzymatic.
(4) (S)-1-Pyrroline-5-carboxylate <=> L-Proline. L-Proline + NADP+ <=> (S)-1-Pyrroline-5-carboxylate + NADPH + H+ (R01251, EC 1.5.1.2). Catalysed by pyrroline-5-carboxylate reductase: ETW24_01255, ETW24_01380, ETW24_06190.

Polyamine biosynthesis, arginine => ornithine => putrescine (module M00134, complete in this genome)
(1) L-Arginine => L-Ornithine. L-Arginine + H2O <=> L-Ornithine + Urea (R00551, EC 3.5.3.1). Catalysed by arginase: rocF (ETW24_09795).
(2) L-Ornithine => Putrescine. L-Ornithine <=> Putrescine + CO2 (R00670, EC 4.1.1.17). Catalysed by ornithine decarboxylase: ETW24_11905, ETW24_04215.

Proline degradation, proline => glutamate (module M00970, complete in this genome)
(1) L-Proline => (S)-1-Pyrroline-5-carboxylate. L-Proline + Quinone <=> (S)-1-Pyrroline-5-carboxylate + Hydroquinone (R01253, EC 1.5.5.2). Catalysed by RHH-type transcriptional regulator, proline utilization regulon repressor / proline dehydrogenase / delta 1-pyrroline-5-carboxylate dehydrogenase: putA (ETW24_11850).
(2) (S)-1-Pyrroline-5-carboxylate <=> L-Glutamate 5-semialdehyde. L-Glutamate 5-semialdehyde <=> (S)-1-Pyrroline-5-carboxylate + H2O (R03314). Non-enzymatic.
(3) L-Glutamate 5-semialdehyde => L-Glutamate. L-Glutamate 5-semialdehyde + NADP+ + H2O <=> L-Glutamate + NADPH + H+ (R13148, EC 1.2.1.88). Catalysed by RHH-type transcriptional regulator, proline utilization regulon repressor / proline dehydrogenase / delta 1-pyrroline-5-carboxylate dehydrogenase: putA.

Polyamine biosynthesis, arginine => agmatine => putrescine => spermidine (module M00133, partly present)
(1) L-Arginine => Agmatine. Reaction R00566. No gene is listed for this step.
(2) Agmatine => Putrescine. Agmatine + H2O <=> Putrescine + Urea (R01157, EC 3.5.3.11). Catalysed by agmatinase: speB (ETW24_11500), speB (ETW24_20750), speB (ETW24_20930).
(3) New starting compound: S-Adenosyl-L-methionine => S-Adenosylmethioninamine. S-Adenosyl-L-methionine + H+ <=> S-Adenosylmethioninamine + CO2 (R00178, EC 4.1.1.50). Catalysed by S-adenosylmethionine decarboxylase: speD (ETW24_09010).
(4) S-Adenosylmethioninamine + Putrescine => Spermidine. S-Adenosylmethioninamine + Putrescine <=> 5'-Methylthioadenosine + Spermidine (R01920, EC 2.5.1.16). Catalysed by spermidine synthase: ETW24_16445, ETW24_06870, ETW24_09005.

GABA biosynthesis, prokaryotes, putrescine => GABA (module M00136, partly present)
(1) Putrescine => gamma-L-Glutamylputrescine. Reaction R07414. No gene is listed for this step.
(2) gamma-L-Glutamylputrescine => gamma-Glutamyl-gamma-aminobutyraldehyde. gamma-L-Glutamylputrescine + H2O + Oxygen <=> gamma-Glutamyl-gamma-aminobutyraldehyde + Ammonia + Hydrogen peroxide (R07415, EC 1.4.3.-). Catalysed by gamma-glutamylputrescine oxidase: ETW24_11990.
(3) gamma-Glutamyl-gamma-aminobutyraldehyde => 4-(L-gamma-Glutamylamino)butanoate. gamma-Glutamyl-gamma-aminobutyraldehyde + NAD+ + H2O <=> 4-(L-gamma-Glutamylamino)butanoate + NADH + H+ (R07417, EC 1.2.1.99). Catalysed by 4-(gamma-glutamylamino)butanal dehydrogenase: ETW24_04430, ETW24_21170, ETW24_05515. Alternatively: gamma-Glutamyl-gamma-aminobutyraldehyde + NADP+ + H2O <=> 4-(L-gamma-Glutamylamino)butanoate + NADPH + H+ (R07418, EC 1.2.1.99). Catalysed by 4-(gamma-glutamylamino)butanal dehydrogenase: ETW24_04430, ETW24_21170, ETW24_05515.
(4) 4-(L-gamma-Glutamylamino)butanoate => 4-Aminobutanoate. Reaction R07419. No gene is listed for this step.

Further reactions
N4-Acetylaminobutanal => 4-Acetamidobutanoate. N4-Acetylaminobutanal + NAD+ + H2O <=> 4-Acetamidobutanoate + NADH + H+ (R05050, EC 1.2.1.3). Catalysed by aldehyde dehydrogenase (NAD+): ETW24_00090, ETW24_00140, ETW24_18540, ETW24_21055, ETW24_21140.
(S)-1-Pyrroline-5-carboxylate <=> L-Proline. L-Proline + NAD+ <=> (S)-1-Pyrroline-5-carboxylate + NADH + H+ (R01248, EC 1.5.1.2). Catalysed by pyrroline-5-carboxylate reductase: ETW24_01255, ETW24_01380, ETW24_06190.
4-Guanidinobutanamide => 4-Guanidinobutanoate. 4-Guanidinobutanamide + H2O <=> 4-Guanidinobutanoate + Ammonia (R03180, EC 3.5.1.4). Catalysed by amidase: ETW24_13485, ETW24_08145.
4-Guanidinobutanoate <=> 4-Aminobutanoate. 4-Guanidinobutanoate + H2O <=> 4-Aminobutanoate + Urea (R01990, EC 3.5.3.7). Catalysed by guanidinobutyrase: speB (ETW24_11495).
Octopine => L-Arginine. Octopine + H2O + Acceptor <=> L-Arginine + Pyruvate + Reduced acceptor (R12707). Catalysed by octopine oxidase subunit A: ETW24_22685; octopine oxidase subunit B: ETW24_22695.
L-Arginine => 5-Guanidino-2-oxopentanoate. L-Arginine + Pyruvate <=> 5-Guanidino-2-oxopentanoate + L-Alanine (R08197, EC 2.6.1.84). Catalysed by arginine:pyruvate transaminase: ETW24_15690.
Agmatine => N-Carbamoylputrescine. Agmatine + H2O <=> N-Carbamoylputrescine + Ammonia (R01416, EC 3.5.3.12). Catalysed by agmatine deiminase: ETW24_05120, ETW24_05155, ETW24_05160.
N-Carbamoylputrescine => Putrescine. N-Carbamoylputrescine + H2O <=> Putrescine + CO2 + Ammonia (R01152, EC 3.5.1.53). Catalysed by N-carbamoylputrescine amidase: aguB (ETW24_05110).
4-Aminobutyraldehyde => 4-Aminobutanoate. 4-Aminobutyraldehyde + NADP+ + H2O <=> 4-Aminobutanoate + NADPH + H+ (R01986, EC 1.2.1.3). Catalysed by aldehyde dehydrogenase (NAD+): ETW24_00090, ETW24_00140, ETW24_18540, ETW24_21055, ETW24_21140.
4-Aminobutyraldehyde => 4-Aminobutanoate. 4-Aminobutyraldehyde + NAD+ + H2O <=> 4-Aminobutanoate + NADH + H+ (R02549, EC 1.2.1.3). Catalysed by aldehyde dehydrogenase (NAD+): ETW24_00090, ETW24_00140, ETW24_18540, ETW24_21055, ETW24_21140.
Putrescine => 4-Aminobutyraldehyde. Putrescine + Pyruvate <=> 4-Aminobutyraldehyde + L-Alanine (R08714, EC 2.6.1.113). Catalysed by putrescine---pyruvate transaminase: ETW24_20445, ETW24_05105, ETW24_01305.
Creatine => Urea + Sarcosine. Creatine + H2O <=> Sarcosine + Urea (R01566, EC 3.5.3.3). Catalysed by creatinase: ETW24_16930.
Creatinine <=> Creatine. Creatinine + H2O <=> Creatine (R01884, EC 3.5.2.10). Catalysed by creatinine amidohydrolase: ETW24_21315.
Creatinine => N-Methylhydantoin. Creatinine + H2O <=> N-Methylhydantoin + Ammonia (R02922, EC 3.5.4.21). Catalysed by cytosine/creatinine deaminase: ETW24_07520.
N-Methylhydantoin <=> N-Carbamoylsarcosine. ATP + N-Methylhydantoin + 2 H2O <=> ADP + Orthophosphate + N-Carbamoylsarcosine (R03187, EC 3.5.2.14). Catalysed by N-methylhydantoinase A: ETW24_21050; N-methylhydantoinase B: ETW24_21045.
L-Glutamate 5-semialdehyde => L-Glutamate. L-Glutamate 5-semialdehyde + NAD+ + H2O <=> L-Glutamate + NADH + H+ (R00245, EC 1.2.1.88). Catalysed by RHH-type transcriptional regulator, proline utilization regulon repressor / proline dehydrogenase / delta 1-pyrroline-5-carboxylate dehydrogenase: putA.
(S)-1-Pyrroline-5-carboxylate => L-Glutamate. (S)-1-Pyrroline-5-carboxylate + NAD+ + 2 H2O <=> L-Glutamate + NADH + H+ (R00707, EC 1.2.1.88). Catalysed by RHH-type transcriptional regulator, proline utilization regulon repressor / proline dehydrogenase / delta 1-pyrroline-5-carboxylate dehydrogenase: putA.
L-1-Pyrroline-3-hydroxy-5-carboxylate => Hydroxyproline. Hydroxyproline + NAD+ <=> L-1-Pyrroline-3-hydroxy-5-carboxylate + NADH + H+ (R03291, EC 1.5.1.2). Catalysed by pyrroline-5-carboxylate reductase: ETW24_01255, ETW24_01380, ETW24_06190.
L-1-Pyrroline-3-hydroxy-5-carboxylate => Hydroxyproline. Hydroxyproline + NADP+ <=> L-1-Pyrroline-3-hydroxy-5-carboxylate + NADPH + H+ (R03293, EC 1.5.1.2). Catalysed by pyrroline-5-carboxylate reductase: ETW24_01255, ETW24_01380, ETW24_06190.
L-4-Hydroxyglutamate semialdehyde => L-erythro-4-Hydroxyglutamate. L-erythro-4-Hydroxyglutamate + NADH + H+ <=> L-4-Hydroxyglutamate semialdehyde + NAD+ + H2O (R05051, EC 1.2.1.88). Catalysed by RHH-type transcriptional regulator, proline utilization regulon repressor / proline dehydrogenase / delta 1-pyrroline-5-carboxylate dehydrogenase: putA.
L-erythro-4-Hydroxyglutamate => (4R)-4-Hydroxy-2-oxoglutarate. L-erythro-4-Hydroxyglutamate + 2-Oxoglutarate <=> (4R)-4-Hydroxy-2-oxoglutarate + L-Glutamate (R05052, EC 2.6.1.1). Catalysed by aspartate aminotransferase: ETW24_21540, ETW24_07545, ETW24_22855; aspartate aminotransferase: ETW24_16785.
L-erythro-4-Hydroxyglutamate => (4R)-4-Hydroxy-2-oxoglutarate. D-Aspartate + (4R)-4-Hydroxy-2-oxoglutarate <=> Oxaloacetate + L-erythro-4-Hydroxyglutamate (R05053, EC 2.6.1.21). Catalysed by D-alanine transaminase: ETW24_03100.
L-1-Pyrroline-3-hydroxy-5-carboxylate => L-erythro-4-Hydroxyglutamate. L-1-Pyrroline-3-hydroxy-5-carboxylate + NAD+ + 2 H2O <=> L-erythro-4-Hydroxyglutamate + NADH + H+ (R04444, EC 1.2.1.88). Catalysed by RHH-type transcriptional regulator, proline utilization regulon repressor / proline dehydrogenase / delta 1-pyrroline-5-carboxylate dehydrogenase: putA.
L-1-Pyrroline-3-hydroxy-5-carboxylate => L-erythro-4-Hydroxyglutamate. L-1-Pyrroline-3-hydroxy-5-carboxylate + NADP+ + 2 H2O <=> L-erythro-4-Hydroxyglutamate + NADPH + H+ (R04445, EC 1.2.1.88). Catalysed by RHH-type transcriptional regulator, proline utilization regulon repressor / proline dehydrogenase / delta 1-pyrroline-5-carboxylate dehydrogenase: putA.
L-Proline <=> D-Proline (R01255, EC 5.1.1.4). Catalysed by proline racemase: ETW24_13680.
L-Ornithine <=> L-Proline. L-Ornithine <=> L-Proline + Ammonia (R00671, EC 4.3.1.12). Catalysed by ornithine cyclodeaminase: ETW24_09785.
Peptide => L-Proline. Peptide + H2O <=> L-Proline + Peptide (R00135, EC 3.4.11.5). Catalysed by proline iminopeptidase: pip (ETW24_19730).
cis-3-Hydroxy-L-proline => 1-Pyrroline-2-carboxylate. cis-3-Hydroxy-L-proline <=> 1-Pyrroline-2-carboxylate + H2O (R11625, EC 4.2.1.171). Catalysed by cis-L-3-hydroxyproline dehydratase: ETW24_04555, ETW24_04565, ETW24_21125.

Modules complete in this genome
Polyamine biosynthesis, arginine => ornithine => putrescine (M00134)
Proline biosynthesis, glutamate => proline (M00015)
Proline degradation, proline => glutamate (M00970)
